MapMan bin: Redox homeostasis > thiol-based redox regulation > thioredoxin activities
Species: Anthoceros agrestis
Database: MapMan bin assignment (PLAZA 5.0)
Identifier: 10.4.3
Parent bin: Redox homeostasis > thiol-based redox regulation
Child terms with annotated genes: Redox homeostasis > thiol-based redox regulation > thioredoxin activities > F-type thioredoxin (1); Redox homeostasis > thiol-based redox regulation > thioredoxin activities > H-type thioredoxin (4); Redox homeostasis > thiol-based redox regulation > thioredoxin activities > O-type thioredoxin (1); Redox homeostasis > thiol-based redox regulation > thioredoxin activities > X-type thioredoxin (1); Redox homeostasis > thiol-based redox regulation > thioredoxin activities > atypical thioredoxin (ACHT) (1); Redox homeostasis > thiol-based redox regulation > thioredoxin activities > Y-type thioredoxin (1); Redox homeostasis > thiol-based redox regulation > thioredoxin activities > Z-type thioredoxin (1); Redox homeostasis > thiol-based redox regulation > thioredoxin activities > nucleoredoxin (1); Redox homeostasis > thiol-based redox regulation > thioredoxin activities > plastidial thioredoxin (WCRKC) (1)

Redox homeostasis > thiol-based redox regulation > thioredoxin activities > F-type thioredoxin (1):
AagrBONN_evm.TU.Sc2ySwM_369.147

Redox homeostasis > thiol-based redox regulation > thioredoxin activities > H-type thioredoxin (4):
AagrBONN_evm.TU.Sc2ySwM_117.1964, AagrBONN_evm.TU.Sc2ySwM_344.2317, AagrBONN_evm.TU.Sc2ySwM_368.2032, AagrBONN_evm.TU.Sc2ySwM_368.715

Redox homeostasis > thiol-based redox regulation > thioredoxin activities > O-type thioredoxin (1):
AagrBONN_evm.TU.Sc2ySwM_344.2317

Redox homeostasis > thiol-based redox regulation > thioredoxin activities > X-type thioredoxin (1):
AagrBONN_evm.TU.Sc2ySwM_117.4096

Redox homeostasis > thiol-based redox regulation > thioredoxin activities > atypical thioredoxin (ACHT) (1):
AagrBONN_evm.TU.Sc2ySwM_368.1735

Redox homeostasis > thiol-based redox regulation > thioredoxin activities > Y-type thioredoxin (1):
- AagrBONN_evm.TU.Sc2ySwM_117.3352

Redox homeostasis > thiol-based redox regulation > thioredoxin activities > Z-type thioredoxin (1):
AagrBONN_evm.TU.Sc2ySwM_117.3107

Redox homeostasis > thiol-based redox regulation > thioredoxin activities > nucleoredoxin (1):
- AagrBONN_evm.TU.Sc2ySwM_362.287

Redox homeostasis > thiol-based redox regulation > thioredoxin activities > plastidial thioredoxin (WCRKC) (1):
AagrBONN_evm.TU.Sc2ySwM_344.3569
